GMP biosynthesis in Sodalis praecaptivus

Class: Purine metabolism. Proteins placed by automatic annotation (unreviewed entries).

Sub-pathway: GMP from XMP (L-Gln route)
Step 1 of 1: GMP synthase (glutamine-hydrolyzing) (EC 6.3.5.2). Genes: guaA (Sant_1153, W0HQZ6)
  XMP + L-glutamine + ATP + H2O = GMP + L-glutamate + AMP + diphosphate + 2 H(+) [RHEA:11680]
